One subsystem of Candida_intermedia (sint-GEM), a genome-scale metabolic model of Sungouiella intermedia: 23 reactions and 16 genes.

1. 2-aceto-2-hydroxybutanoate synthase, EC 2.2.1.6
   2-oxobutanoate + H+ + pyruvate => (S)-2-acetyl-2-hydroxybutanoate + carbon dioxide  (mitochondrion)
   Genes: (YCL009C and YMR108W) or YMR108W
   Evidence: PMID 8972574

2. ketol-acid reductoisomerase (2-aceto-2-hydroxybutanoate), EC 1.1.1.86
   (S)-2-acetyl-2-hydroxybutanoate + H+ + NADPH => (2R,3R)-2,3-dihydroxy-3-methylpentanoate + NADP(+)  (mitochondrion)
   Genes: YLR355C
   Evidence: PMID 3027658

3. dihydroxy-acid dehydratase (2,3-dihydroxy-3-methylpentanoate), EC 4.2.1.9
   (2R,3R)-2,3-dihydroxy-3-methylpentanoate => (S)-3-methyl-2-oxopentanoate + H2O  (mitochondrion)
   Genes: YJR016C
   Evidence: PMID 14576278

4. isoleucine transaminase, EC 2.6.1.42
   2-oxoglutarate + L-isoleucine <=> (S)-3-methyl-2-oxopentanoate + L-glutamate  (mitochondrion)
   Genes: YHR208W
   Evidence: PMID 8798704

5. leucine transaminase, EC 2.6.1.42
   2-oxoglutarate + L-leucine <=> 4-methyl-2-oxopentanoate + L-glutamate  (mitochondrion)
   Genes: YHR208W
   Evidence: PMID 8798704

6. valine transaminase, mitochondiral, EC 2.6.1.42
   2-oxoglutarate + L-valine <=> 3-methyl-2-oxobutanoate + L-glutamate  (mitochondrion)
   Genes: YHR208W
   Evidence: PMID 9748245

7. 3-methyl-2-oxobutanoate hydroxymethyltransferase, EC 2.1.2.11
   3-methyl-2-oxobutanoate + 5,10-methylenetetrahydrofolate + H2O => 2-dehydropantoate + THF  (mitochondrion)
   Genes: YBR176W

8. 2-dehydropantoate 2-reductase, EC 1.1.1.169
   2-dehydropantoate + H+ + NADPH => (R)-pantoate + NADP(+)  (cytoplasm)
   Genes: YHR063C

9. pantothenate synthase, EC 6.3.2.1
   (R)-pantoate + ATP + beta-alanine => (R)-pantothenate + AMP + diphosphate + H+  (cytoplasm)
   Genes: YER013W or YER013W or YER013W or YER013W or YER013W

10. pantothenate kinase, EC 2.7.1.33
   (R)-pantothenate + ATP => (R)-4'-phosphopantothenic acid + ADP + H+  (cytoplasm)
   Genes: YDR531W

11. phosphopantothenate-cysteine ligase, EC 6.3.2.5
   (R)-4'-phosphopantothenic acid + CTP + L-cysteine => CMP + diphosphate + H+ + N-[(R)-4-phosphonopantothenoyl]-L-cysteine  (cytoplasm)
   Genes: YIL083C

12. phosphopantothenoylcysteine decarboxylase, EC 4.1.1.36
   H+ + N-[(R)-4-phosphonopantothenoyl]-L-cysteine => carbon dioxide + pantetheine 4'-phosphate  (cytoplasm)
   Genes: (YKL088W and YOR054C) or YKL088W

13. pantetheine-phosphate adenylyltransferase, EC 2.7.7.3
   ATP + H+ + pantetheine 4'-phosphate => 3'-dephospho-CoA + diphosphate  (cytoplasm)
   Genes: YGR277C
   Evidence: PMID 19266201

14. 2-oxo-4-methyl-3-carboxypentanoate decarboxylation, EC 2.6.1.42
   (2S)-2-isopropyl-3-oxosuccinate + H+ => 4-methyl-2-oxopentanoate + carbon dioxide  (cytoplasm)
   Genes: YHR208W

15. leucine transaminase, EC 2.6.1.42
   2-oxoglutarate + L-leucine <=> 4-methyl-2-oxopentanoate + L-glutamate  (cytoplasm)
   Genes: YHR208W
   Evidence: PMID 9748245

16. isoleucine transaminase, EC 2.6.1.42
   2-oxoglutarate + L-isoleucine <=> (S)-3-methyl-2-oxopentanoate + L-glutamate  (cytoplasm)
   Genes: YHR208W
   Evidence: PMID 8798704

17. valine transaminase, EC 2.6.1.42
   2-oxoglutarate + L-valine <=> 3-methyl-2-oxobutanoate + L-glutamate  (cytoplasm)
   Genes: YHR208W
   Evidence: PMID 9748245

18. 2-oxo-4-methyl-3-carboxypentanoate decarboxylation, EC 2.6.1.42
   (2S)-2-isopropyl-3-oxosuccinate + H+ => 4-methyl-2-oxopentanoate + carbon dioxide  (mitochondrion)
   Genes: YHR208W

19. acetolactate synthase, EC 2.2.1.6
   H+ + 2 pyruvate => 2-acetyllactic acid + carbon dioxide  (mitochondrion)
   Genes: (YCL009C and YMR108W) or YMR108W
   Evidence: PMID 8972574

20. acetohydroxy acid isomeroreductase, EC 1.1.1.86
   2-acetyllactic acid + H+ + NADPH => (R)-2,3-dihydroxy-3-methylbutanoate + NADP(+)  (mitochondrion)
   Genes: YLR355C
   Evidence: PMID 8972574

21. dihydroxy-acid dehydratase (2,3-dihydroxy-3-methylbutanoate), EC 4.2.1.9
   (R)-2,3-dihydroxy-3-methylbutanoate => 3-methyl-2-oxobutanoate + H2O  (mitochondrion)
   Genes: YJR016C
   Evidence: PMID 14576278

22. dephospho-CoA kinase, EC 2.7.1.24
   3'-dephospho-CoA + ATP => ADP + coenzyme A + H+  (mitochondrion)
   Genes: YDR196C

23. L-aminoadipate-semialdehyde dehydrogenase (NADPH), EC 1.2.1.31, 1.2.1.95, 2.7.8.7
   ATP + H+ + L-2-aminoadipate + NADPH => AMP + diphosphate + L-allysine + NADP(+)  (cytoplasm)
   Genes: YBR115C and YGL154C
   Evidence: PMID 3928261

Subsystem: Pantothenate and CoA biosynthesis